A KEGG organism pathway
Organism: Coprinopsis cinerea (gray shag) (Eukaryotes > Fungi > Basidiomycetes > Agaricomycetes)
Derived from the reference map by orthology, which does not show that the pathway is active here.

## Interactions and regulation (reference wiring, genes placed by orthology)
- CC1G_02009 [DRS2] binds CC1G_05185 [TMEM30].
- CC1G_02009 [DRS2] changes state to Phosphatidylserine.
- CC1G_00495 [RAB5C]/CC1G_03651 [RAB5C] binds CC1G_10716 [VPS3] group (CC1G_10716 [VPS3], CC1G_02547 [VPS3], CC1G_06865 [VPS8], CC1G_10201 [VPS11], CC1G_03547 [VPS16], CC1G_01727 [VPS18], CC1G_06618 [VPS33A]).
- CC1G_07860 [DUSP2S] inhibits CC1G_07620 [ERK]/CC1G_03633 [ERK].
- CC1G_07620 [ERK]/CC1G_03633 [ERK] indirectly induces expression of CC1G_10813 [ATP2A].
- CC1G_07132 [PQLC2]/CC1G_04180 [PQLC2] changes state to L-Arginine.
- CC1G_10201 [VPS11] group (CC1G_10201 [VPS11], CC1G_03547 [VPS16], CC1G_01727 [VPS18], CC1G_06618 [VPS33A], CC1G_10063 [VPS39], CC1G_08871 [VPS41]) binds CC1G_03710 [RAB7A]/CC1G_02122 [RAB7A].

## Genes
- CC1G_13902: hypothetical protein [K04718; EC 2.7.1.91]
- CC1G_07620: CMGC/MAPK protein kinase [K04371; EC 2.7.11.24]
- CC1G_03633: CMGC/MAPK protein kinase [K04371; EC 2.7.11.24]
- CC1G_10813: calcium-transporting ATPase [K05853; EC 7.2.2.10]
- CC1G_00577: CMGC/MAPK protein kinase [K04441; EC 2.7.11.24]
- CC1G_07860: hypothetical protein [K04459; EC 3.1.3.16, 3.1.3.48]
- CC1G_02009: calcium transporting ATPase [K14802; EC 7.6.2.1]
- CC1G_05185: transcription regulator [K26935]
- CC1G_00919: hypothetical protein [K12366]
- CC1G_06790: small GTPase Rac1 [K04392]
- CC1G_00495: GTP-binding protein RAB5 [K07889]
- CC1G_03651: GTP-binding protein ypt5 [K07889]
- CC1G_10716: hypothetical protein [K20177]
- CC1G_02547: hypothetical protein [K20177]
- CC1G_06865: lateendosome to vacuole transport-family protein [K20178]
- CC1G_10201: vacuolar membrane protein [K20179]
- CC1G_03547: vacuolar protein sorting 16 isoform 1 [K20180]
- CC1G_01727: DigA protein [K20181]
- CC1G_06618: ATP binding protein [K20182]
- CC1G_10063: rab guanyl-nucleotide exchange factor [K20183]
- CC1G_08871: vacuolar protein sorting 41 [K20184]
- CC1G_03710: RAB small monomeric GTPase [K07897; EC 3.6.5.2]
- CC1G_02122: GTP-binding protein ypt7 [K07897; EC 3.6.5.2]
- CC1G_07132: hypothetical protein [K23678]
- CC1G_04180: hypothetical protein [K23678]
- CC1G_01098: arginase [K01476; EC 3.5.3.1]
- CC1G_08100: ornithine decarboxylase [K01581; EC 4.1.1.17]
- CC1G_10506: ubiquinol-cytochrome c reductase iron-sulfur subunit [K00411; EC 7.1.1.8]
- CC1G_02011: triacylglycerol lipase [K01052; EC 3.1.1.13]

This pathway is Efferocytosis - Coprinopsis cinerea (gray shag).
KEGG pathway cci04148
Class: Cellular Processes > Transport and catabolism
